EMBL GEMs Sphingopyxis baekryungensis DSM 16222: Tyrosine, Tryptophan, and Phenylalanine Metabolism
Organism: Sphingopyxis baekryungensis DSM 16222
21 reactions and 20 genes.
The model file names no subsystems; reactions are grouped by the subsystem or pathway that their identifiers have in BiGG, VMH, KEGG or MetaCyc, so a group may be only a fragment of its pathway.

1. 3-deoxy-D-arabino-heptulosonate 7-phosphate synthetase (DDPA), EC 2.5.1.54
   D-Erythrose 4-phosphate + H2O + Phosphoenolpyruvate -> 2-Dehydro-3-deoxy-D-arabino-heptonate 7-phosphate + Phosphate  (cytosol)
   Genes: WP_022674416.1

2. 3-dehydroquinate synthase (DHQS), EC 4.2.3.4
   2-Dehydro-3-deoxy-D-arabino-heptonate 7-phosphate -> 3-Dehydroquinate + Phosphate  (cytosol)
   Genes: WP_022672088.1 or WP_022672089.1

3. 3-dehydroquinate dehydratase, irreversible (DHQTi), EC 4.2.1.10
   3-Dehydroquinate -> 3-Dehydroshikimate + H2O  (cytosol)
   Genes: WP_022672769.1 or WP_022674177.1

4. Shikimate dehydrogenase (SHK3Dr), EC 1.1.1.282
   3-Dehydroshikimate + H+ + Nicotinamide adenine dinucleotide phosphate - reduced <-> Nicotinamide adenine dinucleotide phosphate + Shikimate  (cytosol)
   Genes: WP_022672948.1

5. Shikimate kinase (SHKK), EC 2.7.1.71
   ATP + Shikimate -> ADP + H+ + Shikimate 5-phosphate  (cytosol)
   Genes: WP_022672089.1

6. 3-phosphoshikimate 1-carboxyvinyltransferase (PSCVT), EC 2.5.1.19
   Phosphoenolpyruvate + Shikimate 5-phosphate <-> 5-O-(1-Carboxyvinyl)-3-phosphoshikimate + Phosphate  (cytosol)
   Genes: WP_022672661.1

7. Chorismate synthase (CHORS), EC 4.2.3.5
   5-O-(1-Carboxyvinyl)-3-phosphoshikimate -> Chorismate + Phosphate  (cytosol)
   Genes: WP_022674267.1

8. Anthranilate synthase (ANS), EC 4.1.3.27
   Chorismate + L-Glutamine -> Anthranilate + L-Glutamate + H+ + Pyruvate  (cytosol)
   Genes: WP_022672385.1 or WP_022672388.1 or (WP_022672385.1 and WP_022672388.1)

9. Anthranilate phosphoribosyltransferase (ANPRT), EC 2.4.2.18
   Anthranilate + 5-Phospho-alpha-D-ribose 1-diphosphate -> Diphosphate + N-(5-Phospho-D-ribosyl)anthranilate  (cytosol)
   Genes: WP_022672388.1 or WP_022672389.1

10. Phosphoribosylanthranilate isomerase (irreversible) (PRAIi), EC 5.3.1.24
   N-(5-Phospho-D-ribosyl)anthranilate -> 1-(2-Carboxyphenylamino)-1-deoxy-D-ribulose 5-phosphate  (cytosol)
   Genes: WP_022673654.1

11. Indole-3-glycerol-phosphate synthase (IGPS), EC 4.1.1.48
   1-(2-Carboxyphenylamino)-1-deoxy-D-ribulose 5-phosphate + H+ -> C'-(3-Indolyl)-glycerol 3-phosphate + CO2 + H2O  (cytosol)
   Genes: WP_022672390.1

12. Tryptophan synthase (indoleglycerol phosphate) (TRPS1), EC 4.2.1.20
   C'-(3-Indolyl)-glycerol 3-phosphate + L-Serine -> Glyceraldehyde 3-phosphate + H2O + L-Tryptophan  (cytosol)
   Genes: WP_022673652.1 and WP_022673653.1

13. Tryptophan synthase (indoleglycerol phosphate) (TRPS3), EC 4.2.1.20
   C'-(3-Indolyl)-glycerol 3-phosphate -> Glyceraldehyde 3-phosphate + Indole  (cytosol)
   Genes: WP_022673652.1

14. Tryptophan synthase (indole) (TRPS2), EC 4.2.1.20
   Indole + L-Serine -> H2O + L-Tryptophan  (cytosol)
   Genes: WP_022673653.1

15. Phenylalanine transaminase (PHETA1), EC 2.6.1.9
   2-Oxoglutarate + L-Phenylalanine <-> L-Glutamate + Phenylpyruvate  (cytosol)
   Genes: WP_022672926.1 or WP_028971161.1 or WP_028971524.1

16. Tyrosine transaminase (TYRTA), EC 2.6.1.1, 2.6.1.5, 2.6.1.57
   2-Oxoglutarate + L-Tyrosine <-> 3-(4-Hydroxyphenyl)pyruvate + L-Glutamate  (cytosol)
   Genes: WP_022672926.1 or WP_028971161.1

17. Indolepyruvate ferredoxin oxidoreductase (phenylpyvurate) (IOR2b)
   Coenzyme A + Phenylpyruvate + Ferredoxin (oxidized form 4:2) <-> CO2 + H+ + Phenylacetyl-CoA + Ferredoxin (reduced form 4:2)  (cytosol)

18. Chorismate mutase (CHORM), EC 5.4.99.5
   Chorismate -> Prephenate  (cytosol)
   Genes: WP_022674126.1

19. Prephenate dehydrogenase (PPND), EC 1.3.1.12
   Nicotinamide adenine dinucleotide + Prephenate -> 3-(4-Hydroxyphenyl)pyruvate + CO2 + Nicotinamide adenine dinucleotide - reduced  (cytosol)
   Genes: WP_022672661.1

20. Prephenate dehydratase (PPNDH), EC 4.2.1.91
   H+ + Prephenate -> CO2 + H2O + Phenylpyruvate  (cytosol)
   Genes: WP_022674126.1 or WP_022674127.1

21. Indole 3 pyruvate decarboxylase (INDPYRD), EC 4.1.1.74
   H+ + Indolepyruvate <-> CO2 + Indole 3 acetaldehyde  (cytosol)

Genes: WP_022672388.1, WP_022672389.1, WP_022672385.1, WP_022674126.1, WP_022674267.1, WP_022674416.1, WP_022672088.1, WP_022672089.1, WP_022672769.1, WP_022674177.1, WP_022672390.1, WP_022672926.1, WP_028971161.1, WP_028971524.1, WP_022672661.1, WP_022674127.1, WP_022673654.1, WP_022672948.1, WP_022673652.1, WP_022673653.1